Histidine metabolism in Nocardia farcinica NCTC11134
Subsystem of EMBL GEMs Nocardia farcinica NCTC11134, a genome-scale metabolic model of Nocardia farcinica NCTC11134. It holds 15 reactions and 19 genes.
The model file names no subsystems; reactions are grouped by the subsystem or pathway that their identifiers have in BiGG, VMH, KEGG or MetaCyc, so a group may be only a fragment of its pathway.

reaction | equation | compartment | EC | gene rule | PMID
Allantoate amidinohydrolase  reversible | Allantoate + H2O <=> (-)-Ureidoglycolate + Urea | cytosol | 3.5.3.4 | WP_060593405.1 or WP_060594162.1 | -
Phosphoribosylpyrophosphate synthetase | ATP + Alpha-D-Ribose 5-phosphate <=> AMP + H+ + 5-Phospho-alpha-D-ribose 1-diphosphate | cytosol | 2.7.6.1 | WP_011211414.1 | -
ATP phosphoribosyltransferase | ATP + 5-Phospho-alpha-D-ribose 1-diphosphate => Diphosphate + 1-(5-Phosphoribosyl)-ATP | cytosol | 2.4.2.17 | WP_011209717.1 | -
Phosphoribosyl-ATP pyrophosphatase | H2O + 1-(5-Phosphoribosyl)-ATP => H+ + Diphosphate + 1-(5-Phosphoribosyl)-AMP | cytosol | 3.6.1.31 | WP_011209718.1 | -
Phosphoribosyl-AMP cyclohydrolase | H2O + 1-(5-Phosphoribosyl)-AMP => 1-(5-Phosphoribosyl)-5-[(5-phosphoribosylamino)methylideneamino]imidazole-4-carboxamide | cytosol | 3.5.4.19 | WP_011208385.1 | -
1-(5-phosphoribosyl)-5-[(5-phosphoribosylamino)methylideneamino)imidazole-4-carboxamide isomerase | 1-(5-Phosphoribosyl)-5-[(5-phosphoribosylamino)methylideneamino]imidazole-4-carboxamide <=> 5-[(5-phospho-1-deoxyribulos-1-ylamino)methylideneamino]-1-(5-phosphoribosyl)imidazole-4-carboxamide | cytosol | 5.3.1.16 | WP_011208381.1 | -
Imidazole-glycerol-3-phosphate synthase | L-Glutamine + 5-[(5-phospho-1-deoxyribulos-1-ylamino)methylideneamino]-1-(5-phosphoribosyl)imidazole-4-carboxamide => 5-Amino-1-(5-Phospho-D-ribosyl)imidazole-4-carboxamide + D-erythro-1-(Imidazol-4-yl)glycerol 3-phosphate + L-Glutamate + H+ | cytosol | 4.1.3.- | WP_011208383.1 | -
Imidazoleglycerol-phosphate dehydratase | D-erythro-1-(Imidazol-4-yl)glycerol 3-phosphate => H2O + 3-(Imidazol-4-yl)-2-oxopropyl phosphate | cytosol | 4.2.1.19 | WP_011208378.1 | -
Histidinol-phosphate transaminase | L-Glutamate + 3-(Imidazol-4-yl)-2-oxopropyl phosphate => 2-Oxoglutarate + L-Histidinol phosphate | cytosol | 2.6.1.9 | WP_011208377.1 or WP_060595048.1 or WP_076574110.1 | -
Histidinol-phosphatase | H2O + L-Histidinol phosphate => L-Histidinol + Phosphate | cytosol | 3.1.3.15 | WP_060591778.1 or WP_060594664.1 | -
Histidinol dehydrogenase | H2O + L-Histidinol + 2 NAD+ => 3 H+ + L-Histidine + 2 NADH | cytosol | 1.1.1.23 | WP_060592441.1 | -
Histidase r | L-Histidine => Ammonium + Urocanate | cytosol | 4.3.1.3 | WP_060593490.1 | -
Urocanase | H2O + Urocanate => 4-Imidazolone-5-propanoate | cytosol | 4.2.1.49 | WP_060592899.1 | -
Imidazolonepropionase | H2O + 4-Imidazolone-5-propanoate => H+ + N-Formimidoyl-L-glutamate | cytosol | 3.5.2.7 | WP_060592896.1 | -
Formimidoylglutamase | H+ + H2O + N-Formimidoyl-L-glutamate => L-Glutamate + Formamide | cytosol | 3.5.3.8 | WP_060592895.1 | -

Genes: WP_060593405.1, WP_060594162.1, WP_011209717.1, WP_060592895.1, WP_060593490.1, WP_060592441.1, WP_060591778.1, WP_060594664.1, WP_011208377.1, WP_060595048.1, WP_076574110.1, WP_011208383.1, WP_011208378.1, WP_060592896.1, WP_011208385.1, WP_011209718.1, WP_011208381.1, WP_011211414.1, WP_060592899.1